Coenzyme A biosynthesis in Endozoicomonas numazuensis

Class: Cofactor biosynthesis. Proteins placed by automatic annotation (unreviewed entries).

Sub-pathway: CoA from (R)-pantothenate
Step 3 of 5: phosphopantothenoylcysteine decarboxylase (EC 4.1.1.36); phosphopantothenate--cysteine ligase (CTP) (EC 6.3.2.5). Genes: coaBC (GZ78_08365, A0A081NGX5)
  N-[(R)-4-phosphopantothenoyl]-L-cysteine + H(+) = (R)-4'-phosphopantetheine + CO2 [RHEA:16793]
  (R)-4'-phosphopantothenate + L-cysteine + CTP = N-[(R)-4-phosphopantothenoyl]-L-cysteine + CMP + diphosphate + H(+) [RHEA:19397]
Step 4 of 5: pantetheine-phosphate adenylyltransferase (EC 2.7.7.3). Genes: coaD (GZ78_05055, A0A081NLL5)
  (R)-4'-phosphopantetheine + ATP + H(+) = 3'-dephospho-CoA + diphosphate [RHEA:19801]
Step 5 of 5: dephospho-CoA kinase (EC 2.7.1.24). Genes: coaE (GZ78_17170, A0A081NGC0)
  3'-dephospho-CoA + ATP = ADP + CoA + H(+) [RHEA:18245]
